Heme biosynthesis in Desulfobacca acetoxidans DSM 11109

Genome GCF_000195295.1 (Thermodesulfobacteriota); 9 of 14 orthologous groups present.

- GlnS, Glutamyl-tRNA synthetase (COG0008; EC 6.1.1.17): DESAC_RS08375 (WP_013706639.1, 464 aa), DESAC_RS12840 (WP_013707505.1, 566 aa)
- HemA, Glutamyl-tRNA reductase (COG0373; EC 1.2.1.70): DESAC_RS10135 (WP_013706972.1, 425 aa)
- HemL, Glutamate-1-semialdehyde aminotransferase (COG0001; EC 5.4.3.8): DESAC_RS12910 (WP_013707519.1, 427 aa)
- HemB, Delta-aminolevulinic acid dehydratase (porphobilinogen synthase) (COG0113; EC 4.2.1.24): DESAC_RS01970 (WP_013705400.1, 324 aa)
- HemC, Porphobilinogen deaminase (COG0181; EC 2.5.1.61): DESAC_RS02005 (WP_013705407.1, 311 aa)
- HemD, Uroporphyrinogen-III synthase (COG1587; EC 4.2.1.75): DESAC_RS09315 (WP_041283902.1, 508 aa)
- HemN, Coproporphyrinogen III oxidase, SAM-dependent (COG0635; EC 1.3.98.3): DESAC_RS00590 (WP_237671368.1, 413 aa)
- FldA, Protoporphyrinogen IX dehydrogenase (menaquionone) (COG0716; EC 1.3.5.3): DESAC_RS07710 (WP_013706513.1, 300 aa)
- CysG2, Siroheme synthase (precorrin-2 oxidase/ferrochelatase domain) (COG1648; EC 1.3.1.76): DESAC_RS10145 (WP_013706974.1, 235 aa)
Not found in this genome: HemE (COG0407), HemF (COG0408), HemY (COG1232), HemJ (COG1981), HemH (COG0276)
